Organism: Bordetella genomosp. 9. Proteins placed by automatic annotation (unreviewed entries).

Sub-pathway: AMP from IMP
Step 1 of 2: adenylosuccinate synthase (EC 6.3.4.4). Genes: purA (CAL13_13955, A0A1W6Z245), purA (CAL26_08805, A0A261RFS1)
  IMP + L-aspartate + GTP = N(6)-(1,2-dicarboxyethyl)-AMP + GDP + phosphate + 2 H(+) [RHEA:15753]
Step 2 of 2: adenylosuccinate lyase (EC 4.3.2.2). Genes: CAL13_08095 (A0A1W6Z5G2)
  N(6)-(1,2-dicarboxyethyl)-AMP = fumarate + AMP [RHEA:16853]
  (2S)-2-[5-amino-1-(5-phospho-beta-D-ribosyl)imidazole-4-carboxamido]succinate = 5-amino-1-(5-phospho-beta-D-ribosyl)imidazole-4-carboxamide + fumarate [RHEA:23920]
Step 2 of 2: adenylosuccinate lyase (EC 4.3.2.2). Genes: CAL26_17470 (A0A261R511)
  (2S)-2-[5-amino-1-(5-phospho-beta-D-ribosyl)imidazole-4-carboxamido]succinate = 5-amino-1-(5-phospho-beta-D-ribosyl)imidazole-4-carboxamide + fumarate [RHEA:23920]
  N(6)-(1,2-dicarboxyethyl)-AMP = fumarate + AMP [RHEA:16853]

Not placed at a step:
Other members. Genes: CAL26_14700 (A0A261R2T2)

Pathway: AMP biosynthesis via de novo pathway (purine metabolism) in Bordetella genomosp. 9.
